Organism: Oryza sativa ssp. japonica
Source: MapMan bin assignment (PLAZA 5.0)

Terpenoids (91):
- LOC107275762 (tau-cadinol synthase)
- LOC107275952 (carotenoid 9,10(9',10')-cleavage dioxygenase 1)
- LOC107276422 (beta-sesquiphellandrene synthase)
- LOC107276496 (eudesmanediol synthase)
- LOC112936091 (diphosphomevalonate decarboxylase 2)
- LOC4323892 (farnesyl pyrophosphate synthase)
- LOC4324196 (lycopene epsilon cyclase, chloroplastic)
- LOC4324245 (farnesyl pyrophosphate synthase)
- LOC4326136 (acetyl-CoA acetyltransferase 2)
- LOC4326153 (1-deoxy-D-xylulose 5-phosphate reductoisomerase, chloroplastic-like)
- LOC4326845 (beta-sesquiphellandrene synthase)
- LOC4327968 (4-diphosphocytidyl-2-C-methyl-D-erythritol kinase, chloroplastic-like)
- LOC4328034 (diphosphomevalonate decarboxylase 2)
- LOC4328124 (S-(+)-linalool synthase, chloroplastic-like)
- LOC4328256 (cycloartenol synthase-like)
- LOC4328572 (lycopene beta cyclase, chloroplastic)
- LOC4329911 (4-hydroxy-3-methylbut-2-en-1-yl diphosphate synthase (ferredoxin), chloroplastic-like)
- LOC4330260 (heterodimeric geranylgeranyl pyrophosphate synthase small subunit, chloroplastic)
- LOC4330320 (2-C-methyl-D-erythritol 2,4-cyclodiphosphate synthase, chloroplastic-like)
- LOC4330451 (9-cis-epoxycarotenoid dioxygenase NCED1, chloroplastic-like)
- LOC4331152 (protein LUTEIN DEFICIENT 5, chloroplastic)
- LOC4331418 (hydroxymethylglutaryl-CoA synthase)
- LOC4331460 (beta-carotene hydroxylase 2, chloroplastic)
- LOC4331854 (15-cis-phytoene desaturase, chloroplastic/chromoplastic)
- LOC4332152 (squalene monooxygenase SE1)
- LOC4332153 (squalene monooxygenase SE1)
- LOC4332275 (phosphomevalonate kinase, peroxisomal)
- LOC4332831 (tau-cadinol synthase)
- LOC4332889 (eudesmanediol synthase)
- LOC4332895 (eudesmanediol synthase)
- LOC4334003 (4-hydroxy-3-methylbut-2-enyl diphosphate reductase, chloroplastic-like)
- LOC4334004 (4-hydroxy-3-methylbut-2-enyl diphosphate reductase, chloroplastic-like)
- LOC4334492 (squalene synthase)
- LOC4335518 (tau-cadinol synthase)
- LOC4335526 (tau-cadinol synthase)
- LOC4335529 (alpha-copaene synthase)
- LOC4335625 (violaxanthin de-epoxidase, chloroplastic)
- LOC4335984 (zeaxanthin epoxidase, chloroplastic-like)
- LOC4336753 (beta-carotene hydroxylase 2, chloroplastic)
- LOC4337260 (farnesyl pyrophosphate synthase)
- LOC4338768 (1-deoxy-D-xylulose-5-phosphate synthase 1, chloroplastic-like)
- LOC4338791 (isopentenyl-diphosphate Delta-isomerase I)
- LOC4339489 (farnesyl pyrophosphate synthase)
- LOC4340090 (probable 1-deoxy-D-xylulose-5-phosphate synthase, chloroplastic)
- LOC4342137 (phytoene synthase 2, chloroplastic)
- LOC4342614 (probable 1-deoxy-D-xylulose-5-phosphate synthase 2, chloroplastic)
- LOC4342663 (squalene synthase 8)
- LOC4342680 (zeta-carotene desaturase, chloroplastic/chromoplastic)
- LOC4343523 (isopentenyl-diphosphate Delta-isomerase I)
- LOC4343721 (geranylgeranyl pyrophosphate synthase 7, chloroplastic)
- LOC4344059 (xylulose kinase 2)
- LOC4344635 ((E)-beta-caryophyllene synthase)
- LOC4344755 (zingiberene synthase)
- LOC4344966 (cycloartenol Synthase)
- LOC4346017 (3-hydroxy-3-methylglutaryl-coenzyme A reductase 3-like)
- LOC4346215 (hydroxymethylglutaryl-CoA synthase)
- LOC4346520 (acetyl-CoA acetyltransferase 2)
- LOC4346709 (carotenoid 9,10(9',10')-cleavage dioxygenase)
- LOC4347443 (3-hydroxy-3-methylglutaryl-coenzyme A reductase 3-like)
- LOC4347614 (hydroxymethylglutaryl-CoA synthase)
- LOC4347813 (phytoene synthase 2, chloroplastic)
- LOC4348331 (mevalonate kinase)
- LOC4348966 (S-(+)-linalool synthase, chloroplastic)
- LOC4349027 (protein NEOXANTHIN-DEFICIENT 1-like)
- LOC4349224 (beta-carotene hydroxylase 2, chloroplastic)
- LOC4349290 (carotene epsilon-monooxygenase, chloroplastic)
- LOC4350288 (achilleol B synthase-like)
- LOC4350295 (achilleol B synthase-like)
- LOC4350734 (achilleol B synthase-like)
- LOC4350758 (prolycopene isomerase 1, chloroplastic)
- LOC4352042 (15-cis-zeta-carotene isomerase, chloroplastic)
- LOC4352125 (9-cis-epoxycarotenoid dioxygenase NCED2, chloroplastic-like)
- LOC4352846 (phytoene synthase 2, chloroplastic)
- LOC4352874 (xylulose kinase 2)
- LOC4352923 (carotenoid 9,10(9',10')-cleavage dioxygenase)
- LOC9266653 (2-C-methyl-D-erythritol 4-phosphate cytidylyltransferase, chloroplastic-like)
- LOC9266922 (carotenoid 9,10(9',10')-cleavage dioxygenase 1)
- LOC9267045 (alpha-copaene synthase)
- LOC9267316 (alpha-terpineol synthase, chloroplastic)
- LOC9268610 (parkeol synthase-like)
- LOC9270657 (tau-cadinol synthase)
- LOC9272299 (eudesmanediol synthase)
- LOC9272383 (geranylgeranyl pyrophosphate synthase 7, chloroplastic)
- MHZ4 (protein MAO HUZI 4, chloroplastic-like)
- Os03g0347900
- Os04g0342100
- OsOSC1
- OsOSC3
- OsOSC4
- OsOSC6
- TPS

Phenolics (52):
- LOC4341576 (leucoanthocyanidin dioxygenase 2-like)
- LOC4350190 (F-box/kelch-repeat protein At2g44130)
- LOC4348450 (acetyl-CoA carboxylase 1-like)
- LOC4324637 (3-hydroxyisobutyryl-CoA hydrolase-like protein 5)
- LOC9271853 (aureusidin synthase)
- LOC4334588 (chalcone--flavonone isomerase-like)
- LOC4330036 (phenylalanine ammonia-lyase)
- LOC9271676 (phenylalanine ammonia-lyase-like)
- LOC4341526 (cytochrome P450 93A3)
- LOC4332311 (leucoanthocyanidin reductase)
- LOC4330040 (phenylalanine ammonia-lyase-like)
- LOC4331443 (flavanone 3-dioxygenase 2-like)
- LOC4330407 (probable 4-coumarate--CoA ligase 2)
- LOC4342725 (chalcone synthase 2)
- LOC4349607 (chalcone isomerase-like protein 2)
- LOC4328485 (probable 4-coumarate--CoA ligase 3)
- LOC4340176 (tetrahydroanabasine acetyltransferase)
- LOC4351235 (phenylalanine ammonia-lyase)
- LOC4330843 (flavonol synthase/flavanone 3-hydroxylase)
- LOC4338409 (trans-cinnamate 4-monooxygenase-like)
- LOC4348804 (3-ketoacyl-CoA thiolase 2, peroxisomal)
- LOC4337055 (polyphenol oxidase I, chloroplastic)
- LOC4331150 (3-ketoacyl-CoA thiolase 2, peroxisomal)
- LOC107276011 (UDP-glycosyltransferase 89B2)
- LOC4325716 (leucoanthocyanidin dioxygenase 1)
- LOC4338861 (phenylalanine ammonia-lyase)
- LOC4330037 (phenylalanine ammonia-lyase)
- LOC4351321 (chalcone isomerase-like protein 2)
- Os04g0624400
- LOC9267696 (F-box/kelch-repeat protein At1g80440)
- Os01g0891300
- LOC4348597 (F-box/kelch-repeat protein At1g55270)
- LOC4324128 (polyphenol oxidase, chloroplastic)
- LOC4348304 (flavonoid 3'-monooxygenase CYP75B3-like)
- LOC4340373 (anthocyanidin 3-O-glucosyltransferase)
- LOC4341718 (probable 4-coumarate--CoA ligase 4)
- LOC4331748 (F-box/kelch-repeat protein At1g55270)
- LOC9268427 (UDP-glycosyltransferase 89B2)
- LOC4341426 (F-box/kelch-repeat protein At1g80440)
- LOC107276662 (flavonol 3-O-glucosyltransferase UGT89B1)
- LOC9270463 (flavanone 3-dioxygenase 1-like)
- LOC9270209 (F-box/kelch-repeat protein At1g23390)
- LOC4352358 (phenylalanine ammonia-lyase)
- LOC4342400 (anthocyanidin 3-O-glucosyltransferase)
- LOC4345717 (probable 4-coumarate--CoA ligase 5)
- LOC4345054 (probable 4-coumarate--CoA ligase 1)
- LOC4336764 (flavanone 3-dioxygenase 2-like)
- LOC107277071 (F-box/kelch-repeat protein SKIP20)
- Rd
- LOC4350636 (chalcone synthase 1-like)
- LOC4328661 (F-box/kelch-repeat protein At1g55270)
- LOC4336415 (phenylalanine ammonia-lyase)

Betaines (3):
LOC4345606 LOC9272377 LOC4336081

MapMan bin: Secondary metabolism
Identifier: 9
Child terms with annotated genes: Secondary metabolism > terpenoids (91); Secondary metabolism > phenolics (52); Secondary metabolism > betaines (3)
